# Araip.LE5CL targets (part 1 of 2)

Organism: Arachis ipaensis
Source: PlantRegMap
Method: promoter motif matches that lie in conserved elements or pass the FunTFBS conservation filter

Targets with a functional binding site (FunTFBS) (1193):
Araip.Y2XCN, Araip.7C64M, Araip.G4KTQ, Araip.CJH9T, Araip.XC3H4, Araip.GN7IX, Araip.A5VVE, Araip.H05LU, Araip.TCC2K, Araip.NKQ1H, Araip.WF833, Araip.DTY0F, Araip.5IS5A, Araip.I5GFF, Araip.PCQ8X, Araip.YS13X, Araip.Q5JGE, Araip.Z8ES3, Araip.Q5YJ3, Araip.R56T8, Araip.E82PA, Araip.Y6DDE, Araip.C6Z2E, Araip.SM2A7, Araip.MF2TI,
Araip.MZL3F, Araip.87JZI, Araip.387TH, Araip.GLD4G, Araip.QE28C, Araip.CSD26, Araip.C3UV3, Araip.RA93N, Araip.ZZ77A, Araip.M4152, Araip.2SE5Z, Araip.J3RM3, Araip.0AN9G, Araip.MKS2J, Araip.EKC8G, Araip.P5MFH, Araip.HIJ9F, Araip.L2A6C, Araip.PR65P, Araip.Y38S8, Araip.AZ45D, Araip.TRR5D, Araip.A1E81, Araip.E8X3Y, Araip.LMV71,
Araip.98N5S, Araip.ML2E6, Araip.X4N9F, Araip.9X99T, Araip.S4R2R, Araip.V7HEJ, Araip.KD7KV, Araip.BFF3A, Araip.6L2F2, Araip.B64YA, Araip.HX3N0, Araip.QJ6DW, Araip.GAY3H, Araip.29YPW, Araip.P3AY9, Araip.37B26, Araip.T1644, Araip.Y3DX3, Araip.05GPN, Araip.Y5G34, Araip.A7BN4, Araip.989UZ, Araip.M1J6C, Araip.GVS5J, Araip.8G9ZI,
Araip.W013V, Araip.UZ67R, Araip.KCL5W, Araip.K9N8D, Araip.N1KVL, Araip.5ZQ8X, Araip.21P0S, Araip.X69LT, Araip.WC8YK, Araip.L1PWM, Araip.95H9I, Araip.2KC4D, Araip.913KX, Araip.C92HZ, Araip.GND3E, Araip.D2YT9, Araip.01TZE, Araip.8BB4D, Araip.MKK8M, Araip.U3852, Araip.IHS0X, Araip.M9H9S, Araip.8D0IJ, Araip.17PIN, Araip.G4N41,
Araip.3V9YR, Araip.DC1Z1, Araip.GT6PV, Araip.Z7AHD, Araip.LUT50, Araip.W7HLW, Araip.W9CUP, Araip.FW7VB, Araip.G9XMB, Araip.B37W0, Araip.ELF28, Araip.Q3DGS, Araip.H3Y0N, Araip.S8M2R, Araip.Q0T8K, Araip.960RF, Araip.C7K4J, Araip.S95J4, Araip.8R261, Araip.I5KVF, Araip.PB567, Araip.7P43X, Araip.RM5G5, Araip.72F7T, Araip.XR05Z,
Araip.EF01V, Araip.X10KQ, Araip.2CR87, Araip.UN40W, Araip.NXE7U, Araip.HD07R, Araip.C5NK9, Araip.Z6CDS, Araip.L0ILA, Araip.HSY5N, Araip.92EUJ, Araip.4P18L, Araip.DP8P7, Araip.FDN2A, Araip.IM8TE, Araip.R61BH, Araip.V3I23, Araip.BN3HZ, Araip.RPX2K, Araip.S3EH1, Araip.5J54K, Araip.K6B0A, Araip.2DW26, Araip.T4NSI, Araip.FFR9F,
Araip.J0SSB, Araip.Y82BU, Araip.W9HXX, Araip.HD6HE, Araip.I8KEW, Araip.44DMF, Araip.ZLC7F, Araip.L6IUS, Araip.686TC, Araip.Q0TMR, Araip.4Y2LM, Araip.N134Z, Araip.9B7I5, Araip.7Y7KI, Araip.4JA2X, Araip.WAT4X, Araip.JTN8C, Araip.QE9ZU, Araip.W3HL3, Araip.DB4YJ, Araip.8X9EN, Araip.BHA1Z, Araip.LEP4V, Araip.XA6QM, Araip.B845V,
Araip.CXB00, Araip.N19AG, Araip.DM29G, Araip.UCT63, Araip.K1TFX, Araip.LC7HI, Araip.7R9ES, Araip.RA9BV, Araip.XMW12, Araip.JGS8U, Araip.JKW72, Araip.ID9SB, Araip.32VY0, Araip.0WD88, Araip.E6220, Araip.CFU6K, Araip.6A4TW, Araip.4IY9H, Araip.I473K, Araip.QKB7K, Araip.BR64V, Araip.9K8IZ, Araip.Z3L1S, Araip.SID2L, Araip.0B1Y9,
Araip.Z39NZ, Araip.87M6M, Araip.6VR42, Araip.A4NVM, Araip.3R95Z, Araip.SU28H, Araip.JT8A5, Araip.T5IRH, Araip.R39EK, Araip.WR84Y, Araip.J7ALH, Araip.3FP24, Araip.D3EXS, Araip.05G7M, Araip.3DN9J, Araip.1B6MY, Araip.51Q21, Araip.W9LDE, Araip.M8IRH, Araip.KU5ZM, Araip.2Y1J3, Araip.13VTA, Araip.22E3Q, Araip.V2QC7, Araip.C2ULI,
Araip.2ZD7B, Araip.5HP4H, Araip.Q36FM, Araip.9D01R, Araip.DHN5F, Araip.A7H6K, Araip.1E1W9, Araip.JNW7G, Araip.T7036, Araip.AQ014, Araip.PTN9R, Araip.KX93R, Araip.LY4YJ, Araip.KS91F, Araip.N2G5P, Araip.IPN6B, Araip.TG21P, Araip.0Q8IW, Araip.D5EUA, Araip.LN689, Araip.B9ZKV, Araip.Z4ICH, Araip.2T40G, Araip.J467Z, Araip.9D5ER,
Araip.WZ2Y5, Araip.47M8G, Araip.9ZI1I, Araip.T9WU6, Araip.XPE0S, Araip.VF6UI, Araip.9ZV2X, Araip.1G3ZP, Araip.X2W73, Araip.E028Y, Araip.BG1YH, Araip.ZM608, Araip.6G8ZI, Araip.CV75M, Araip.62AFJ, Araip.4R4C1, Araip.XK6YL, Araip.B6USA, Araip.ZSM5V, Araip.8J1NS, Araip.B8Y5M, Araip.38LZ0, Araip.1Z5RF, Araip.D61N3, Araip.4V07C,
Araip.U7HDR, Araip.MTQ7F, Araip.NW0WD, Araip.F55CM, Araip.6B6FE, Araip.JS7FE, Araip.W7S85, Araip.E31CJ, Araip.Q52B0, Araip.8G6TI, Araip.XZY3F, Araip.RL3D3, Araip.CG626, Araip.1KF3B, Araip.P02AI, Araip.2ZN3C, Araip.BF05V, Araip.1J0F0, Araip.00MDP, Araip.1PX6A, Araip.SM08A, Araip.67C1Y, Araip.YP690, Araip.5KN79, Araip.1T6CR,
Araip.Q749D, Araip.5J704, Araip.7I55R, Araip.HUC28, Araip.WT3SV, Araip.8MM95, Araip.14Y2S, Araip.DB7VH, Araip.AU9H9, Araip.S2EF1, Araip.SA4AT, Araip.10BCN, Araip.I15SP, Araip.MR2TJ, Araip.ZLV6B, Araip.0WQ3I, Araip.A2NMU, Araip.HGX2S, Araip.Y12VP, Araip.0DJ5J, Araip.BS8H7, Araip.HZ9KC, Araip.JS56P, Araip.6EA1G, Araip.86MAL,
Araip.PAJ8C, Araip.V5VSU, Araip.6E3GQ, Araip.GZ5CH, Araip.0U7T7, Araip.PF6UI, Araip.8PX5J, Araip.FGD23, Araip.91C1T, Araip.TG23L, Araip.AGG73, Araip.14LC2, Araip.Y6W0P, Araip.E472Z, Araip.4CP33, Araip.LU4T9, Araip.DA59X, Araip.LVU9Z, Araip.TTR3L, Araip.V0EL6, Araip.L9HT2, Araip.NV4Z5, Araip.55WJR, Araip.44RH2, Araip.GNX4Z,
Araip.U7Z2K, Araip.TU273, Araip.NG0LV, Araip.2F3TL, Araip.T1WVL, Araip.L3XDM, Araip.UKG53, Araip.4C6Y1, Araip.F86X8, Araip.2Y7I4, Araip.X6HKJ, Araip.Z17SR, Araip.TG6XK, Araip.2CB81, Araip.CF2W6, Araip.WQ67S, Araip.AMZ21, Araip.77C94, Araip.LIR2P, Araip.TN6VE, Araip.XY6DA, Araip.M3GRQ, Araip.079D5, Araip.R1QGC, Araip.P2S3T,
Araip.CW7EC, Araip.36RIF, Araip.2VK2R, Araip.6V57K, Araip.VZ64L, Araip.EC9JV, Araip.Z8WL1, Araip.R5RAG, Araip.75NYJ, Araip.8U5LD, Araip.1AT57, Araip.SX8UV, Araip.AFI0R, Araip.0IV4X, Araip.1BP5E, Araip.0F5DZ, Araip.CBT0Y, Araip.R3TVX, Araip.33PYF, Araip.3X7VM, Araip.BIY7X, Araip.13WIP, Araip.JRQ56, Araip.LK7AJ, Araip.8R6NH,
Araip.L79BX, Araip.Y9B1F, Araip.63FSQ, Araip.8F6W2, Araip.J2LHI, Araip.3V1UN, Araip.D1B6K, Araip.WP8Q7, Araip.Q4ECM, Araip.29KUE, Araip.2FB12, Araip.PDH4D, Araip.F0XBV, Araip.6M62W, Araip.DH7HI, Araip.A132G, Araip.L5V11, Araip.G2X2P, Araip.51AQW, Araip.24C0M, Araip.W7NUY, Araip.9Q4GB, Araip.0GZ9Y, Araip.BKS1A, Araip.47VBZ,
Araip.YZ3PK, Araip.1Q1XN, Araip.UX456, Araip.U7MDV, Araip.6K2ZY, Araip.Z7RLS, Araip.V8ILA, Araip.C9ZKH, Araip.I7LMT, Araip.0U4IT, Araip.U2A53, Araip.8Q1EL, Araip.Z5G6Y, Araip.64E4D, Araip.46U9C, Araip.SHF6J, Araip.T5XL3, Araip.QL4LD, Araip.G992G, Araip.22GD4, Araip.V2PZ0, Araip.2PG7G, Araip.Y1DIL, Araip.8WD7X, Araip.14WNT,
Araip.V9KXJ, Araip.09B71, Araip.TVP4Z, Araip.97XAF, Araip.ZJ8ZP, Araip.EZ6WD, Araip.674KL, Araip.4ZH90, Araip.SZ14I, Araip.WT0DP, Araip.YXM0P, Araip.WHL9Y, Araip.ME03U, Araip.SJW9P, Araip.HFG0I, Araip.G67V4, Araip.YBY9J, Araip.292MW, Araip.78NBR, Araip.D6RPU, Araip.S4N8U, Araip.GMJ7H, Araip.57P4D, Araip.SH9B1, Araip.Z7CRI,
Araip.GVI8N, Araip.XEB47, Araip.K4K8V, Araip.VZW7E, Araip.TTH4T, Araip.U0GR3, Araip.F29GY, Araip.ZI03B, Araip.SV39M, Araip.53GZ7, Araip.4F069, Araip.8L8DB, Araip.UVA5N, Araip.6X7DN, Araip.CP32C, Araip.XJ5W0, Araip.024P3, Araip.0BU95, Araip.RSM1K, Araip.T69DJ, Araip.5MF6L, Araip.L5QLD, Araip.A11BW, Araip.UHM0G, Araip.EW0MC,
Araip.E5IQA, Araip.H63VP, Araip.UN61H, Araip.Q1JY0, Araip.1X9VL, Araip.TH9MV, Araip.0BY3V, Araip.7D21N, Araip.57U0F, Araip.X7ILV, Araip.L6NCC, Araip.S94FA, Araip.6F3UR, Araip.2I7WK, Araip.M1B8E, Araip.P3X4Z, Araip.VG1UA, Araip.I46QR, Araip.IJ0FX, Araip.EN37W, Araip.75XZF, Araip.2XQ9A, Araip.T1NAP, Araip.UV61I, Araip.H87IF,
Araip.B8ZRE, Araip.LY5JJ, Araip.J6D06, Araip.34D6V, Araip.GMN62, Araip.0LA9D, Araip.1S998, Araip.VCN0P, Araip.ITE5C, Araip.Q1BR2, Araip.4F3WA, Araip.TE0TX, Araip.452AM, Araip.P2R8Q, Araip.75CSJ, Araip.M7Q29, Araip.7E4DK, Araip.ATP0U, Araip.CNS24, Araip.0D4EB, Araip.UT2V4, Araip.9S80S, Araip.WKG50, Araip.9MB7S, Araip.82RL7,
Araip.125I6, Araip.6L9NU, Araip.JDU83, Araip.3VP71, Araip.ERZ5M, Araip.093NU, Araip.NHN1D, Araip.TN1HS, Araip.LD5UC, Araip.XJ0Z4, Araip.GHY0P, Araip.TZ8YL, Araip.38KWX, Araip.FSR01, Araip.CPB88, Araip.RIA4E, Araip.L1QD7, Araip.01KW3, Araip.L7E6C, Araip.W6ZVI, Araip.MZZ92, Araip.M6SSE, Araip.ZCE2V, Araip.3M1WU, Araip.1ML5Q,
Araip.Q2RKV, Araip.H5I9V, Araip.1MS7W, Araip.15A3P, Araip.R1AW2, Araip.54UE2, Araip.AJL31, Araip.W3BZX, Araip.9J3XI, Araip.W6JMB, Araip.B85JU, Araip.914CH, Araip.RE7WG, Araip.55MN4, Araip.0SL9L, Araip.N5HRY, Araip.BXK4L, Araip.W5PUF, Araip.G1GCS, Araip.D20NA, Araip.K09HN, Araip.FUG09, Araip.0YK8G, Araip.NCB88, Araip.0RA9U,
Araip.P6XMU, Araip.CS91E, Araip.L3FNQ, Araip.SD3NU, Araip.X2670, Araip.6NZ59, Araip.0MK02, Araip.6X1MS, Araip.N8DM3, Araip.WP8L7, Araip.MJ8JV, Araip.WNB95, Araip.GJQ0K, Araip.Q5L8G, Araip.L5M22, Araip.K73PR, Araip.A2PE6, Araip.F11A4, Araip.T6FRX, Araip.Y5APX, Araip.3N5UE, Araip.1LN4P, Araip.SK3SZ, Araip.VE4L8, Araip.M5E56,
Araip.I1815, Araip.H4V79, Araip.HI36M, Araip.XI9UR, Araip.TAQ6S, Araip.U2S9Q, Araip.WWE9M, Araip.SS4HT, Araip.TR541, Araip.C2Y44, Araip.I0RG1, Araip.7KT8S, Araip.N8HHR, Araip.U1VAJ, Araip.J8TAJ, Araip.6125S, Araip.68SYR, Araip.LR314, Araip.413XT, Araip.ZDT79, Araip.QEB3W, Araip.3Q92W, Araip.Y9AEW, Araip.VL06X, Araip.I42G5,
Araip.D820P, Araip.TQ31F, Araip.6D36H, Araip.95IJ3, Araip.VPK3J, Araip.VU1G7, Araip.WT5FY, Araip.WYT35, Araip.43DCR, Araip.Z4PZR, Araip.8G34G, Araip.IPV2S, Araip.CRY2M, Araip.EJZ00, Araip.RL2FG, Araip.DQG2N, Araip.41I3N, Araip.29WLV, Araip.07S62, Araip.L7EJI, Araip.FC5PA, Araip.GZ79T, Araip.SCN43, Araip.PVK7D, Araip.1HV1C,
Araip.A1KWI, Araip.FMM6X, Araip.N5FE3, Araip.T2RUM, Araip.16EI2, Araip.GC2RS, Araip.99PM4, Araip.80W6T, Araip.5J7TE, Araip.N80VQ, Araip.G07GI, Araip.7C9NC, Araip.H0HXP, Araip.ZV06F, Araip.262J1, Araip.V90TX, Araip.VWB0C, Araip.53MMF, Araip.UBT26, Araip.6H516, Araip.5HA3E, Araip.G33UP, Araip.DK6KG, Araip.Y2T0L, Araip.S7SLR,
Araip.K5E9Q, Araip.3LL8X, Araip.R67NZ, Araip.N0NQI, Araip.IL0KC, Araip.NFR0E, Araip.U4207, Araip.DY239, Araip.I3S7Y, Araip.S7W9X, Araip.DIQ3Q, Araip.GU37A, Araip.3B4QB, Araip.NNT6D, Araip.FZ3D1, Araip.R42JV, Araip.YS3X1, Araip.9Y85X, Araip.JG6CB, Araip.J51D9, Araip.9A6ZR, Araip.XI6KH, Araip.G1GMX, Araip.D6XCT, Araip.HA1N2,
Araip.2FA65, Araip.KLB3I, Araip.WY5JN, Araip.CN7AM, Araip.R01M1, Araip.I6BSE, Araip.V05JV, Araip.47LJN, Araip.69F5Y, Araip.ZPW0R, Araip.6M76J, Araip.4M085, Araip.4M4EM, Araip.LTD8F, Araip.28KZQ, Araip.TSC1G, Araip.E24Q0, Araip.B8RZP, Araip.QKC0U, Araip.C70HN, Araip.428N7, Araip.KEZ9T, Araip.VQ5S9, Araip.Z3JP5, Araip.Z9DD3,
Araip.NWV62, Araip.99I63, Araip.8M10I, Araip.85GW5, Araip.WKQ5G, Araip.5YG6R, Araip.Z1R94, Araip.H9MQI, Araip.XX1LT, Araip.34GI7, Araip.1J1QP, Araip.JB2V9, Araip.5C3EJ, Araip.0A64E, Araip.JWL7L, Araip.N8I4R, Araip.LUC9A, Araip.G7Z10, Araip.Q896X, Araip.7HH1H, Araip.LY8H2, Araip.TLW99, Araip.D9NVL, Araip.RYB1C, Araip.XSX8Y,
Araip.PE3Y1, Araip.DW29V, Araip.KF8QF, Araip.YK09Y, Araip.L5CJ5, Araip.JFJ1E, Araip.DXU98, Araip.Q2F4W, Araip.F8I62, Araip.P5GSM, Araip.T8VVL, Araip.60WFR, Araip.L0UD1, Araip.KD0LL, Araip.2U4MN, Araip.NQY2X, Araip.A74JQ, Araip.B0RQS, Araip.B188M, Araip.K55I7, Araip.76C4P, Araip.C2XFC, Araip.ZJ6WL, Araip.71AFM, Araip.1Q6X0,
Araip.Q9BA1, Araip.DF0SC, Araip.PB55B, Araip.01GAL, Araip.29PU4, Araip.SMI4I, Araip.F58ZW, Araip.471G5, Araip.72JTP, Araip.Q59GI, Araip.1RV5S, Araip.S3E5L, Araip.HQ9VR, Araip.PL9PT, Araip.R6LLN, Araip.8ER40, Araip.ZKD8M, Araip.HKY3P, Araip.WWE5Q, Araip.SL0IV, Araip.A7AX2, Araip.6ZY89, Araip.H2KDW, Araip.Q65SS, Araip.BQZ78,
Araip.59E1I, Araip.BQJ1F, Araip.5S304, Araip.86AI0, Araip.ZQ5XU, Araip.95Z6M, Araip.EKV5P, Araip.9RU7M, Araip.XXN99, Araip.S5AXP, Araip.E5NHA, Araip.0MH49, Araip.FH5DK, Araip.H2JA3, Araip.L0EI1, Araip.58ESP, Araip.K6C8R, Araip.Q86DK, Araip.FT6S0, Araip.62RBM, Araip.FK755, Araip.UB4NA, Araip.GK73E, Araip.K84PV, Araip.07WII,
Araip.19GC5, Araip.DM145, Araip.JH5EH, Araip.AL2VM, Araip.QGU80, Araip.1VS6J, Araip.4PC2S, Araip.D8XCD, Araip.8DE0C, Araip.I88R2, Araip.9M15N, Araip.AF9FL, Araip.TW7PL, Araip.92Q2X, Araip.2VS8Q, Araip.V7VQU, Araip.A6R8X, Araip.WW2W4, Araip.F83CP, Araip.IK3M2, Araip.FY40B, Araip.FR6JP, Araip.9W0QH, Araip.QU8Y1, Araip.2D919,
Araip.MHZ9E, Araip.Y7ZLU, Araip.F9HUY, Araip.CW9M8, Araip.145IN, Araip.1AR5V, Araip.908CT, Araip.EQB9T, Araip.Z3SRH, Araip.VS9P5, Araip.8CB5H, Araip.IXR4X, Araip.4S8L2, Araip.A6F54, Araip.MC2EM, Araip.MI2SQ, Araip.Z2A7C, Araip.D9X2M, Araip.ID57Z, Araip.0060U, Araip.8N6HZ, Araip.FXK0T, Araip.9M0VE, Araip.Y6FTL, Araip.BII8M,
Araip.T4ETY, Araip.DY9GU, Araip.65H6H, Araip.PG7W4, Araip.XNS39, Araip.J7I5Y, Araip.PZ1BD, Araip.JR3QJ, Araip.ZC0IV, Araip.90S60, Araip.U2KEA, Araip.0JY1B, Araip.4V6RH, Araip.G60FY, Araip.NJ5PC, Araip.R0KZE, Araip.KR9JU, Araip.MQ30F, Araip.P3N5L, Araip.E0DRL, Araip.2K9VD, Araip.UI2R0, Araip.9B59M, Araip.20KB9, Araip.R32EF,
Araip.55QND, Araip.C3S8B, Araip.XYK61, Araip.HZD2I, Araip.XVI7X, Araip.P1T6C, Araip.PUP5G, Araip.GGP20, Araip.AWD5S, Araip.ZM731, Araip.4S4ZY, Araip.9D9CX, Araip.0W88B, Araip.YX3SF, Araip.D83BQ, Araip.KW8H9, Araip.SFD3C, Araip.XD31F, Araip.KQ45Q, Araip.GZ37K, Araip.XT7UB, Araip.H68NF, Araip.0U07W, Araip.3VC5E, Araip.ELG1V,
Araip.V3PYV, Araip.2JL1R, Araip.TQ18T, Araip.YZI83, Araip.CZ54N, Araip.CC5XW, Araip.D00MK, Araip.RA7T5, Araip.80Y3N, Araip.E9XAH, Araip.EZA2N, Araip.78IC0, Araip.5N5II, Araip.14UXQ, Araip.7N99V, Araip.554QA, Araip.NI56F, Araip.NZH0U, Araip.N54GH, Araip.U4B4P, Araip.FN0M9, Araip.A9FLA, Araip.ZZ5S6, Araip.QE439, Araip.RA8PB,
Araip.2ZM4G, Araip.X5J07, Araip.13BMY, Araip.HDJ4D, Araip.V03QF, Araip.J8JRL, Araip.Z35UT, Araip.M7E1H, Araip.89MY9, Araip.ZJ9U8, Araip.R5FYB, Araip.JG79U, Araip.DT0PI, Araip.DAZ2J, Araip.CDQ6U, Araip.CV94V, Araip.XH981, Araip.YE19N, Araip.FR39D, Araip.SMQ66, Araip.NLK27, Araip.7C9L6, Araip.CM89P, Araip.QDA4J, Araip.5C47R,
Araip.ZH9GA, Araip.6M70V, Araip.21FMI, Araip.9U01V, Araip.IV0J9, Araip.7B62E, Araip.SE5K6, Araip.R7T2B, Araip.SZ4VC, Araip.T0P1U, Araip.9SX61, Araip.6S98A, Araip.11SIA, Araip.J5JWC, Araip.TQN5A, Araip.PU4MC, Araip.K12W7, Araip.B2IZE, Araip.32E1J, Araip.RE86H, Araip.LX8S6, Araip.JEN04, Araip.JH1AW, Araip.B9BR3, Araip.F3MGN,
Araip.GS7YJ, Araip.XF159, Araip.QRE1W, Araip.C1KC3, Araip.BI5LA, Araip.18QQE, Araip.00FG1, Araip.6QS7I, Araip.QS7JY, Araip.T09RD, Araip.61T02, Araip.Z633N, Araip.F6824, Araip.WQD0Q, Araip.9X9AL, Araip.9Q1WT, Araip.M2HVA, Araip.FI0I1, Araip.KN052, Araip.R1DKZ, Araip.X0A7H, Araip.4N15D, Araip.XP5VQ, Araip.56MFZ, Araip.UB71V,
Araip.I4FRD, Araip.WP0UJ, Araip.R3WT8, Araip.25AA9, Araip.N7IGZ, Araip.JFK7U, Araip.TGT3S, Araip.32PHS, Araip.U15G0, Araip.Y12AR, Araip.0DI0L, Araip.254CS, Araip.R54U3, Araip.9P9V2, Araip.A8Y1N, Araip.1R43P, Araip.3K50N, Araip.JLZ8T, Araip.LN2YF, Araip.S5Q3A, Araip.NT3MQ, Araip.WE8AY, Araip.M2GWH, Araip.K3EFY, Araip.B082X,
Araip.JXN07, Araip.7C8I1, Araip.TK9L2, Araip.XCY9H, Araip.A5Z2M, Araip.L2L5B, Araip.G9X29, Araip.UBF68, Araip.5TZ98, Araip.57ZZX, Araip.KVV1P, Araip.MKP94, Araip.KAF3M, Araip.TLL5M, Araip.PC89C, Araip.XB2RF, Araip.W48V2, Araip.LVU98, Araip.KLH55, Araip.9VV1K, Araip.V29F9, Araip.P3GYJ, Araip.Y8BCN, Araip.9Q80L, Araip.4LY14,
Araip.MIL8Q, Araip.U8SW2, Araip.9CF17, Araip.E1NZL, Araip.256VQ, Araip.PGQ7W, Araip.2R0NU, Araip.S90CY, Araip.FG5GV, Araip.E96P9, Araip.RB7C2, Araip.NH8GX, Araip.WF0M2, Araip.5P7YD, Araip.SG870, Araip.75ZGZ, Araip.1647R, Araip.VZW28, Araip.FPJ1M, Araip.9JP9R, Araip.X9PEU, Araip.KD41Z, Araip.9P522, Araip.E0XSD, Araip.N79HS,
Araip.G982V, Araip.92AJE, Araip.8YU29, Araip.MF1JT, Araip.F47JU, Araip.XF870, Araip.MY99A, Araip.0B4QP, Araip.E7TT5, Araip.60E4I, Araip.8J6CU, Araip.RWW1V, Araip.85GCH, Araip.MWB9H, Araip.YL02L, Araip.R8SCL, Araip.X9MCL, Araip.4X5QN, Araip.L7GWC, Araip.HGI6C, Araip.HZ3IW, Araip.4X4MZ, Araip.07C4G, Araip.7T4CY, Araip.W3EAY,
Araip.001AN, Araip.PDS2Q, Araip.J57WK, Araip.B3H24, Araip.32BMQ, Araip.U3WWR, Araip.FB3GC, Araip.1Y0FU, Araip.1GS9E, Araip.F5ZQ4, Araip.ZC7KD, Araip.4V3JQ, Araip.RE11A, Araip.H5C9H, Araip.S4KNL, Araip.B73E0, Araip.EG0WJ, Araip.QP89C, Araip.3GT2G, Araip.GVH2B, Araip.79KXN, Araip.JU295, Araip.U07PR, Araip.V37MH, Araip.A58ZT,
Araip.63JS7, Araip.CJ248, Araip.L2Y6E, Araip.Q1XVU, Araip.523EW, Araip.B44NX, Araip.TGZ8I, Araip.G4U9V, Araip.NS35C, Araip.MEU1N, Araip.ZGK4D, Araip.R9GV6, Araip.UW7I0, Araip.0U8TC, Araip.H8NAB, Araip.K1MSZ, Araip.A2ZFY, Araip.YI047

Targets with a motif in a conserved element (1662):
Araip.007QB, Araip.0178A, Araip.01AT6, Araip.01FEX, Araip.01RC7, Araip.01ZK6, Araip.02980, Araip.02BZC, Araip.02H3W, Araip.02LQ0, Araip.03Q00, Araip.03SFR, Araip.03WTF, Araip.0427K, Araip.0501Y, Araip.05GPA, Araip.0675S, Araip.06JXQ, Araip.06TYZ, Araip.07QVC, Araip.08Q1S, Araip.09LNU, Araip.09U9X, Araip.0B5V2, Araip.0C3W7,
Araip.0CI34, Araip.0D7B5, Araip.0E20A, Araip.0EQ2M, Araip.0GM4I, Araip.0K2CK, Araip.0L6CE, Araip.0M43E, Araip.0N9JC, Araip.0P7C7, Araip.0PS9V, Araip.0QT26, Araip.0RR55, Araip.0RS31, Araip.0T8DC, Araip.0Y0MB, Araip.10Z28, Araip.1196H, Araip.11A9H, Araip.11TYZ, Araip.12HCH, Araip.12IR2, Araip.12RXW, Araip.12YZL, Araip.132QM,
Araip.13JEH, Araip.13K29, Araip.14HQ9, Araip.14NBL, Araip.15EF2, Araip.15I1Q, Araip.15K52, Araip.160V1, Araip.1626V, Araip.1897A, Araip.18LXX, Araip.18PWY, Araip.19KXY, Araip.1C4CW, Araip.1CM43, Araip.1D0VV, Araip.1D73M, Araip.1G2UE, Araip.1IW39, Araip.1J4SW, Araip.1J771, Araip.1JZ0D, Araip.1K1BT, Araip.1K4XV, Araip.1N6AD,
Araip.1N91A, Araip.1Q8PX, Araip.1QY2V, Araip.1S689, Araip.1SE0H, Araip.1SZ7Q, Araip.1TK9C, Araip.1U1PJ, Araip.1U97H, Araip.1US6C, Araip.1UW8I, Araip.1WW89, Araip.1XA3H, Araip.1Y2TY, Araip.1Z7ZW, Araip.1ZZ8Q, Araip.20CWB, Araip.20W9R, Araip.210SZ, Araip.211V1, Araip.21KHT, Araip.21V2Q, Araip.22BPB, Araip.235AB, Araip.23JXT,
Araip.23LH0, Araip.2404G, Araip.24HPG, Araip.25B03, Araip.25WTQ, Araip.266E4, Araip.26B5V, Araip.26T6F, Araip.26UZY, Araip.277V7, Araip.27NWE, Araip.28600, Araip.28XCG, Araip.290GK, Araip.2974Q, Araip.2994S, Araip.29FD2, Araip.29G0V, Araip.29IJS, Araip.2A729, Araip.2A8ZS, Araip.2A9YP, Araip.2AN1Y, Araip.2BE6W, Araip.2C4GY,
Araip.2CT8Y, Araip.2D3N5, Araip.2D5JR, Araip.2D6F9, Araip.2E5U0, Araip.2G3MC, Araip.2GE5T, Araip.2I17C, Araip.2I2P0, Araip.2I7TW, Araip.2IF8M, Araip.2JH3B, Araip.2JP01, Araip.2M20Z, Araip.2P3EL, Araip.2P7BE, Araip.2QM99, Araip.2R031, Araip.2R6ZS, Araip.2R8F4, Araip.2U0H9, Araip.2U77P, Araip.2V014, Araip.2V2JU, Araip.2V326,
Araip.2W3WP, Araip.2Z1C1, Araip.30SVG, Araip.318WG, Araip.31C8W, Araip.31H00, Araip.32AS0, Araip.32F9I, Araip.32KDE, Araip.33H23, Araip.34GC5, Araip.35A20, Araip.36J4Y, Araip.36N3W, Araip.386PW, Araip.38HH3, Araip.39HX7, Araip.3BY9G, Araip.3CL97, Araip.3D0UR, Araip.3E86P, Araip.3F77H, Araip.3GL1S, Araip.3H4YH, Araip.3L1PS,
Araip.3L2I8, Araip.3LR0U, Araip.3M4BC, Araip.3MN07, Araip.3NC39, Araip.3NN3F, Araip.3PM5L, Araip.3Q3KJ, Araip.3R3Y2, Araip.3R43V, Araip.3R88A, Araip.3RV12, Araip.3UV4G, Araip.3V6WV, Araip.3V93V, Araip.3VS2F, Araip.3X7Z2, Araip.3YI3V, Araip.3YS8U, Araip.3Z23C, Araip.40IAZ, Araip.40NG2, Araip.41G2G, Araip.42ZS4, Araip.433N9,
Araip.435DT, Araip.438XR, Araip.43FZ8, Araip.43HQK, Araip.451UD, Araip.45GIV, Araip.45JEL, Araip.45KKN, Araip.45TAK, Araip.4651R, Araip.46VB5, Araip.47948, Araip.47LG0, Araip.489C1, Araip.4908S, Araip.491MP, Araip.49GZ0, Araip.49M9V, Araip.4D2JT, Araip.4D681, Araip.4DV6H, Araip.4E61M, Araip.4E6MH, Araip.4EU78, Araip.4H12E,
Araip.4JH32, Araip.4JZ1Y, Araip.4KH5L, Araip.4NC09, Araip.4R6AS, Araip.4TG4W, Araip.4TX6Y, Araip.4US9L, Araip.4XQ6C, Araip.4Y8RE, Araip.4YN76, Araip.4Z07Z, Araip.5012K, Araip.50RQX, Araip.50WPX, Araip.51DXI, Araip.520F8, Araip.52Z96, Araip.52ZAW, Araip.534N7, Araip.53C4X, Araip.5450Y, Araip.54KHI, Araip.54XF5, Araip.55ADM
